One subsystem of EMBL GEMs Pediococcus claussenii ATCC BAA 344, a genome-scale metabolic model of Pediococcus claussenii ATCC BAA 344: 3 reactions and 1 gene.
The model file names no subsystems; reactions are grouped by the subsystem or pathway that their identifiers have in BiGG, VMH, KEGG or MetaCyc, so a group may be only a fragment of its pathway.

- Farnesyl diphosphate + 7 Isopentenyl diphosphate -> 7 Diphosphate + All trans Decaprenyl diphosphate in the cytosol. Decaprenyl synthase (EC 2.5.1.91), no gene assigned.
- Isopentenyl diphosphate + All trans Decaprenyl diphosphate -> Diphosphate + Undecaprenyl diphosphate in the cytosol. Undecaprenyl-diphosphate synthase, encoded by WP_014215454.1.
- 2-C-methyl-D-erythritol 2,4-cyclodiphosphate + H+ -> 1-hydroxy-2-methyl-2-(E)-butenyl 4-diphosphate + H2O in the cytosol. 2C-methyl-D-erythritol 2,4 cyclodiphosphate dehydratase, no gene assigned.

Subsystem: Polyprenyl Metabolism